Protein lipoylation via endogenous pathway in Haloarcula japonica DSM 6131

Class: Protein modification. Proteins placed by automatic annotation (unreviewed entries).

Sub-pathway: protein N(6)-(lipoyl)lysine from octanoyl-[acyl-carrier-protein]
Step 2 of 2: lipoyl synthase (EC 2.8.1.8). Genes: lipA (C444_00075, M0LN10)
  [[Fe-S] cluster scaffold protein carrying a second [4Fe-4S](2+) cluster] + N(6)-octanoyl-L-lysyl-[protein] + 2 oxidized [2Fe-2S]-[ferredoxin] + 2 S-adenosyl-L-methionine + 4 H(+) = [[Fe-S] cluster scaffold protein] + N(6)-[(R)-dihydrolipoyl]-L-lysyl-[protein] + 4 Fe(3+) + 2 hydrogen sulfide + 2 5'-deoxyadenosine + 2 L-methionine + 2 reduced [2Fe-2S]-[ferredoxin] [RHEA:16585]
